One subsystem of EMBL GEMs Enterovibrio pacificus CAIM 1920, a genome-scale metabolic model of Enterovibrio pacificus CAIM 1920: 3 reactions and 5 genes.
The model file names no subsystems; reactions are grouped by the subsystem or pathway that their identifiers have in BiGG, VMH, KEGG or MetaCyc, so a group may be only a fragment of its pathway.

- H+ [periplasm] + 3 Hydroxyphenylacetic acid [periplasm] => H+ [cytosol] + 3 Hydroxyphenylacetic acid [cytosol]. HPA permease, encoded by WP_068900484.1.
- H+ + NADH + O2 + 3 Hydroxyphenylacetic acid => H2O + NAD+ + 3-4-Dihydroxyphenylacetate in the cytosol. HPA monooxygenase (EC 1.14.14.9), no gene assigned.
- Phenylacetic acid [extracellular space] <=> Phenylacetic acid [periplasm]. Phenylacetic acid transport via outer membrane porin, encoded by WP_068898629.1 or WP_068901393.1 or WP_068902450.1 or WP_068903998.1.

Subsystem: Aromatic Acid Breakdown